Base excision repair - Brevibacillus composti
KEGG pathway bcop03410
Organism: Brevibacillus composti (Prokaryotes > Bacteria > Bacilli > Brevibacillus)
Derived from the reference map by orthology, which does not show that the pathway is active here.
Class: Genetic Information Processing > Replication and repair

Base excision repair (BER) is the predominant DNA damage repair pathway for the processing of small base lesions, derived from oxidation and alkylation damages. BER is normally defined as DNA repair initiated by lesion-specific DNA glycosylases and completed by either of the two sub-pathways: short-patch BER where only one nucleotide is replaced and long-patch BER where 2-13 nucleotides are replaced. Each sub-pathway of BER relies on the formation of protein complexes that assemble at the site of the DNA lesion and facilitate repair in a coordinated fashion. This process of complex formation appears to provide an increase in specificity and efficiency to the BER pathway, thereby facilitating the maintenance of genome integrity by preventing the accumulation of highly toxic repair intermediates.

Genes
* JD108_21110: uracil-DNA glycosylase [K03648; EC 3.2.2.27]
* mutY (JD108_18335): A/G-specific adenine glycosylase [K03575; EC 3.2.2.31]
* mutM (JD108_16725): DNA-formamidopyrimidine glycosylase [K10563; EC 3.2.2.23, 4.2.99.18]
* mutM (JD108_21085): DNA-formamidopyrimidine glycosylase [K10563; EC 3.2.2.23, 4.2.99.18]
* JD108_16590: DNA-3-methyladenine glycosylase 2 family protein [K01247; EC 3.2.2.21]
* JD108_19240: DNA-3-methyladenine glycosylase I [K01246; EC 3.2.2.20]
* JD108_13670: mismatch-specific DNA-glycosylase [K03649; EC 3.2.2.28]
* JD108_19280: uracil-DNA glycosylase [K21929; EC 3.2.2.27]
* xth (JD108_13635): exodeoxyribonuclease III [K01142; EC 3.1.11.2]
* JD108_13710: deoxyribonuclease IV [K01151; EC 3.1.21.2]
* JD108_08310: deoxyribonuclease IV [K01151; EC 3.1.21.2]
* polA (JD108_16730): DNA polymerase I [K02335; EC 2.7.7.7]
* recJ (JD108_15250): single-stranded-DNA-specific exonuclease RecJ [K07462; EC 3.1.-.-]
* ligA (JD108_03150): NAD-dependent DNA ligase LigA [K01972; EC 6.5.1.2]
